Hexose metabolism in Lactococcus lactis subsp. lactis Il1403

Class: Carbohydrate metabolism. Proteins placed by automatic annotation (unreviewed entries).

Member: aldose 1-epimerase (EC 5.1.3.3). Genes: galM (L0029, Q9CE62)
  alpha-D-glucose = beta-D-glucose [RHEA:10264]
